DTTP biosynthesis in Hydrogenovibrio marinus

Class: Pyrimidine metabolism. Proteins placed by automatic annotation (unreviewed entries).

Member: thymidylate synthase (EC 2.1.1.45). Genes: thyA (EI16_11515, A0A067A2K1)
  dUMP + (6R)-5,10-methylene-5,6,7,8-tetrahydrofolate = 7,8-dihydrofolate + dTMP [RHEA:12104]
